Target: Ighv3-5
Organism: Mus musculus (translated from human by orthology)
Identifier: A0A0A6YWB6

Regulation collected from pathway and interaction resources:
Foxp3 (Forkhead box protein P3) regulates transcription of Ighv3-5 [HTRIdb; PMID 20554955]